EMBL GEMs Chitinophaga niabensis DSM 24787, a genome-scale metabolic model of Chitinophaga niabensis DSM 24787: subsystems with one or two reactions
The model file names no subsystems; reactions are grouped by the subsystem or pathway that their identifiers have in BiGG, VMH, KEGG or MetaCyc, so a group may be only a fragment of its pathway.

Benzoate degradation
- CoA + 3-Oxoadipyl-CoA → Acetyl-CoA + Succinyl-CoA in the cytosol. 3-oxoadipyl-CoA thiolase (EC 2.3.1.174), encoded by WP_074242198.1.

Carbohydrate Metabolism
- (S)-2-Acetolactate + H+ → CO2 + R Acetoin in the cytosol. Acetolactate decarboxylase (EC 4.1.1.5), no gene assigned.

Fatty Acid Degradation
- Crotonoyl-CoA + H+ + NADH → Butanoyl-CoA + NAD+ in the cytosol. Acyl-CoA dehydrogenase (butanoyl-CoA) (EC 1.3.99.2), encoded by WP_074239514.1 or WP_074240898.1 or WP_074241900.1.
- H+ + Trans-Hex-2-enoyl-CoA + NADH → Hexanoyl-CoA (n-C6:0CoA) + NAD+ in the cytosol. Acyl-CoA dehydrogenase (hexanoyl-CoA) (EC 1.3.1.44), encoded by WP_074239514.1.

Vitamins & Cofactor Biosynthesis
- Acyl carrier protein + H2O → Apoprotein + H+ + Pantetheine 4'-phosphate in the cytosol. [acyl-carrier-protein] phosphodiesterase (EC 3.1.4.14), encoded by WP_074239580.1.

Propanoate metabolism
- ATP + CoA + Propionate (n-C3:0) → AMP + Propanoyl-CoA + Diphosphate in the cytosol. Acetyl-CoA synthase (propionate) (EC 6.2.1.17), encoded by WP_074241431.1.
- ATP + Bicarbonate + Propanoyl-CoA → ADP + H+ + (S)-Methylmalonyl-CoA + Phosphate in the cytosol. Propionyl-CoA carboxylase (EC 6.4.1.3), encoded by WP_074237283.1 or (WP_074237283.1 and WP_074240648.1).

Pyruvate Met
- Acetyl phosphate + H2O → Acetate + H+ + Phosphate in the cytosol. Acylphosphatase (2) (EC 3.6.1.7), encoded by WP_074239437.1.

Nucleotides
- DAMP + DATP ⇌ 2 DADP in the cytosol. Adenylate kinase (d form), encoded by WP_074243117.1.
- ATP + H+ + Sulfate → Adenosine 5'-phosphosulfate + Diphosphate in the cytosol. Sulfate adenylyltransferase (EC 2.7.7.4), encoded by WP_074243032.1 and WP_074243033.1.

Coenzymes and prosthetic groups
- 5-amino-1-(5-phospho-D-ribosyl)imidazole + H2O → 4-Amino-5-hydroxymethyl-2-methylpyrimidine + Glycolaldehyde + 0.5 O2 + Phosphate in the cytosol. 4 amino 5 hydroxymethyl 2 methylpyrimidine synthetase, encoded by WP_074241670.1.

IMP Biosynthesis
- 5-amino-1-(5-phospho-D-ribosyl)imidazole + CO2 ⇌ 5-amino-1-(5-phospho-D-ribosyl)imidazole-4-carboxylate + H+ in the cytosol. Phosphoribosylaminoimidazole carboxylase (EC 4.1.1.21), encoded by WP_074239012.1.

Glycerolipid metabolism
- D-Glyceraldehyde + H+ + NADPH → Glycerol + NADP+ in the cytosol. Alcohol dehydrogenase  glycerol  NADP (EC 1.1.1.72), encoded by WP_074239004.1 or WP_074239682.1.
- D-Glyceraldehyde + H2O + NAD+ → (R)-Glycerate + 2 H+ + NADH in the cytosol. D-Glyceraldehyde dehydrogenase (EC 1.2.1.3), encoded by WP_074241280.1.

1 2 Propanediol Catabolism
- H+ + NADH + Propanal ⇌ NAD+ + 1-Propanol in the cytosol. Alcohol dehydrogenase Propanal (EC 1.1.1.202), no gene assigned.

Redox Metabolism
- Hydrogen peroxide + Methanol → Formaldehyde + 2 H2O in the cytosol. Peroxidase (multiple substrates) (EC 1.11.1.7), encoded by WP_074239338.1.
- Formaldehyde + H2O + NAD+ → Formate + 2 H+ + NADH in the cytosol. Aldehyde dehydrogenase  formaldehyde  NAD (EC 1.2.1.46), encoded by WP_074238606.1.

Tryptophan metabolism
- H2O + NAD+ + Indole 3 acetaldehyde → 2 H+ + NADH + Indole 3 acetate in the cytosol. Aldehyde dehydrogenase (indole-3-acetaldehyde, NAD) (EC 1.2.1.3), encoded by WP_074241280.1.
- 2-Oxoglutarate + L-Tryptophan ⇌ L-Glutamate + Indolepyruvate in the cytosol. Tryptophan transaminase (EC 2.6.1.27), encoded by WP_074239234.1.

Phenylalanine, tyrosine and tryptophan biosynthesis
- Chorismate + Ammonium → Anthranilate + H+ + H2O + Pyruvate in the cytosol. Anthranilate synthase 2 (EC 4.1.3.27), encoded by WP_074239888.1 and WP_074239889.1.

Alanine, aspartate and glutamate metabolism
- L-Aspartate + H+ → L-Alanine + CO2 in the cytosol. Aspartate 4-decarboxylase (EC 4.1.1.12), encoded by WP_074237218.1.
- Pyruvate + L-Serine ⇌ L-Alanine + Hydroxypyruvate in the cytosol. Serine-pyruvate aminotransferase (EC 2.6.1.51), no gene assigned.

Glycine, serine and threonine metabolism
- Betaine aldehyde + H2O + NAD+ → Glycine betaine + 2 H+ + NADH in the cytosol. Betaine-aldehyde dehydrogenase (EC 1.2.1.8), encoded by WP_074238050.1 or WP_074242026.1.

Alternate Carbon and Nitrogen source, Amines and Polyamines Metabolism
- Betaine aldehyde + H2O + NADP+ → Glycine betaine + 2 H+ + NADPH in the cytosol. Betaine-aldehyde dehydrogenase (EC 1.2.1.8), encoded by WP_074238050.1 or WP_074242026.1.
- H2O + Choline sulfate → Choline + H+ + Sulfate in the cytosol. CHOLINE-SULFATASE-RXN (EC 3.1.6.6), encoded by WP_074239542.1.

Butanoate metabolism
- NAD+ + R R 2 3 Butanediol ⇌ H+ + NADH + R Acetoin in the cytosol. R R  butanediol dehydrogenase (EC 1.1.1.4), encoded by WP_074242574.1.
- CO2 + H2O ⇌ H+ + Bicarbonate in the cytosol. HCO3 equilibration reaction (EC 4.2.1.1), encoded by WP_074239526.1 or WP_074241600.1 or WP_074243125.1 (can also be spontaneous).

Cellulose Metabolism
- Phosphate + Cellobiose ⇌ D-Glucose 1-phosphate + D-Glucose in the cytosol. Cellobiose phosphorylase (EC 2.4.1.20), no gene assigned.
- 124 H2O + Celluose (n=500 repeating units, beta-1,4 glc) → 125 Cellulose (n=4 repeating units) in the extracellular space. Endoglucanase (beta-1,4 glc) (extracellular), encoded by WP_074241939.1.

Other Amino Acid Metabolism
- Choline + NAD+ → Betaine aldehyde + H+ + NADH in the cytosol. Choline dehydrogenase (EC 1.1.1.1), no gene assigned.
- L-Alanine + Reduced glutathione → Cys-Gly + 5 L Glutamyl L alanine in the cytosol. G glutamyltransferase (EC 2.3.2.2), encoded by WP_074237539.1.

Transport, ABC system
- ATP [cytosol] + H2O [cytosol] + Choline sulfate [periplasm] → ADP [cytosol] + H+ [cytosol] + Phosphate [cytosol] + Choline sulfate [cytosol]. Choline sulfate ABC transporter, no gene assigned.

Membrane bioenergetics
- 2 H+ [cytosol] + 0.5 O2 [cytosol] + Menaquinol 7 [cytosol] → H2O [cytosol] + 2 H+ [extracellular space] + Menaquinone 7 [cytosol]. Menaquinol oxidase  71 protons, no gene assigned.
- H+ + NADH + Menaquinone 7 → NAD+ + Menaquinol 7 in the cytosol. NADH dehydrogenase  Menaquinone 7  no proton, encoded by WP_074240610.1.

Purine metabolism
- ATP + Deoxyadenosine → ADP + DAMP + H+ in the cytosol. Deoxyadenosine kinase (EC 2.7.1.76), encoded by WP_074242544.1.
- ATP + Deoxyguanosine → ADP + DGMP + H+ in the cytosol. Deoxyguanosine kinase (EC 2.7.1.113, 2.7.1.145, 2.7.1.74), encoded by WP_074237590.1.

Pyrimidine metabolism
- CTP + H+ + H2O → Ammonium + UTP in the cytosol. DCTP deaminase (EC 3.5.4.13), encoded by WP_074239502.1.
- H+ + IDP + Phosphoenolpyruvate → ITP + Pyruvate in the cytosol. Pyruvate kinase(5) (EC 2.7.1.40), encoded by WP_084185252.1.

UTP/CTP de novo Synthesis
- (S)-Dihydroorotate + Menaquinone 6 ⇌ Orotate + Menaquinol 6 in the cytosol. DHORD3 (EC 1.3.3.1), encoded by WP_074242369.1.

Polyprenyl Metabolism
- Farnesyl diphosphate + 7 Isopentenyl diphosphate → 7 Diphosphate + All trans Decaprenyl diphosphate in the cytosol. Decaprenyl synthase (EC 2.5.1.91), encoded by WP_074241915.1.
- Isopentenyl diphosphate + All trans Decaprenyl diphosphate → Diphosphate + Undecaprenyl diphosphate in the cytosol. Undecaprenyl-diphosphate synthase, encoded by WP_074241915.1.

Fatty acid activation
- ATP + CoA + Hexadecanoate (n-C16:0) → AMP + Palmitoyl-CoA (n-C16:0CoA) + Diphosphate in the cytosol. Fatty acid  CoA ligase  hexadecanoate (EC 6.2.1.3), encoded by WP_074242137.1.
- ATP + CoA + Octadecenoate (n-C18:1) → AMP + Octadecenoyl-CoA (n-C18:1CoA) + Diphosphate in the cytosol. Fatty acid  CoA ligase  octadecenoate, no gene assigned.

Methane metabolism
- Formate + NAD+ → CO2 + NADH in the cytosol. Formate dehydrogenase (EC 1.2.1.2), encoded by WP_074238890.1 and WP_074238891.1.

Iron uptake and metabolism
- 2 Flavodoxin semi oxidized + NADPH → 2 Flavodoxin reduced + H+ + NADP+ in the cytosol. Flavodoxin reductase (NADPH), no gene assigned.

Photosynthesis
- H+ + NADP+ + 2 Reduced ferredoxin ⇌ NADPH + 2 Oxidized ferredoxin in the cytosol. Ferredoxin---NADP+ reductase (EC 1.18.1.2), no gene assigned.

Glycolysis
- FAD [cytosol] + D-Gluconate [periplasm] ⇌ FADH2 [cytosol] + 2-Dehydro-D-gluconate [periplasm]. GADktpp (EC 1.1.99.3), encoded by WP_074238029.1 and WP_074241523.1.

Membrane Metabolism
- 5 L Glutamyl L alanine → L-Alanine + 5-Oxoproline in the cytosol. GGLUCT2, no gene assigned.

Glyoxylate Metabolism
- Glyoxylate + H+ + NADH → Glycolate + NAD+ in the cytosol. Glycolate dehydrogenase (NAD) (EC 1.1.1.79), encoded by WP_074240169.1 or WP_074240779.1.
- Glyoxylate + H+ + NADPH → Glycolate + NADP+ in the cytosol. Glycolate dehydrogenase (NADP) (EC 1.1.1.79), encoded by WP_074240169.1.

Glutathione metabolism
- 2 Reduced glutathione + Hydrogen peroxide → Oxidized glutathione + 2 H2O in the cytosol. Glutathione peridoxase (EC 1.11.1.9), encoded by WP_074241470.1 or WP_074242835.1.
- ATP + 2 H2O + 5-Oxoproline → ADP + L-Glutamate + H+ + Phosphate in the cytosol. 5-Oxoproline amidohydrolase (ATP-hydrolysing) (ir) (EC 3.5.2.9), no gene assigned.

Putative Transporters
- 3-hydroxycinnamic acid [extracellular space] + H+ [extracellular space] ⇌ 3-hydroxycinnamic acid [cytosol] + H+ [cytosol]. 3-hydroxycinnamic acid transport via proton symport, reversible, encoded by WP_084185662.1.

Laminarine Metabolism
- 14 H2O + Laminarin (n=30 repeat units, beta -1,3 glc) → 15 Laminaribiose in the extracellular space. Laminarinase (extracellular), encoded by WP_074237984.1.

Starch and sucrose metabolism
- H2O + Maltose → 2 D-Glucose in the cytosol. Alpha glucosidase (EC 3.2.1.20), encoded by WP_074237223.1 or WP_074240669.1.

Other
- H+ + Ammonia ⇌ Ammonium in the cytosol. Ammomnium proton dissociation, spontaneous (no gene).

Biomass and maintenance functions
- ATP + H2O → ADP + H+ + Phosphate in the cytosol. Nucleoside-triphosphatase (ATP) (EC 3.6.4.9), encoded by WP_074237211.1 or WP_074238273.1 or WP_074241262.1.
- ATP + H2O → ADP + H+ + Phosphate in the cytosol. ATP maintenance requirement (EC 3.6.1.15, 3.6.1.3, 3.6.1.5), spontaneous (no gene).

Nitrite metabolism
- Nitrate + Reduced thioredoxin → H2O + Nitrite + Oxidized thioredoxin in the cytosol. NTRARz, encoded by WP_074238944.1.

Gluconeogenesis
- H+ + Pyruvate + Lipoamide → CO2 + S-Acetyldihydrolipoamide in the cytosol. Pyruvate dehydrogenase (lipoamide) (EC 1.2.4.1), encoded by WP_074239497.1.
- CoA + S-Acetyldihydrolipoamide ⇌ Acetyl-CoA + Dihydrolipoamide in the cytosol. Pyruvate dehydrogenase (dihydrolipoamide) reversible (EC 2.3.1.12), no gene assigned.

Respiration
- ATP + Diphosphate → ADP + Inorganic triphosphate in the cytosol. Polyphosphate kinase, encoded by WP_074241176.1 or WP_084185636.1.
- ATP + Phosphate → ADP + Diphosphate in the cytosol. Polyphosphate kinase, encoded by WP_074241176.1 or WP_084185636.1.

Vitamin B6 metabolism
- O2 + Pyridoxine → Hydrogen peroxide + Pyridoxal in the cytosol. Pyridoxine oxidase (EC 1.4.3.5), encoded by WP_074241465.1.

Pyridoxine Metabolism
- 2 Hydrogen peroxide + Pyridoxamine → 2 H2O + Ammonium + 0.5 O2 + Pyridoxal in the cytosol. Pyridoxal oxidase (EC 1.4.3.5), encoded by WP_074241465.1.

Raffinose Metabolism
- H2O + Raffinose → D-Fructose + Melibiose in the cytosol. Raffinose hydrolyzing enzyme (EC 3.2.1.26), encoded by WP_074240693.1.

Alternate Carbon source
- H2O + Raffinose → D-Fructose + Melibiose in the periplasm. Raffinose hydrolase (EC 3.2.1.26), encoded by WP_074240693.1.

Fructose and mannose metabolism
- H+ [extracellular space] + L-Rhamnose [extracellular space] → H+ [cytosol] + L-Rhamnose [cytosol]. L-rhamnose transport via proton symport, encoded by WP_074242474.1.
- NAD+ + D-Sorbitol → D-Fructose + H+ + NADH in the cytosol. D sorbitol dehydrogenase  D fructose producing (EC 1.1.1.15), encoded by WP_074242208.1 or WP_074242574.1.

Secondary transporters
- H+ [extracellular space] + D-Sorbitol [extracellular space] → H+ [cytosol] + D-Sorbitol [cytosol]. D sorbitol transport in via proton symport, encoded by WP_074239153.1.

Oxidoreduction of electron transfer metabolites
- H+ + NADPH + Succinyl-CoA ⇌ CoA + NADP+ + Succinic semialdehyde in the cytosol. Succinyl-coA reductase (NADPH) (EC 1.2.1.76), encoded by WP_074242026.1.

FUM transport
- Succinate [cytosol] + Fumarate [extracellular space] ⇌ Fumarate [cytosol] + Succinate [extracellular space]. Succinate:fumarate antiporter, encoded by WP_074241736.1.

Cofactor and Prosthetic Group Metabolism
- Hydrogen peroxide + Reduced thioredoxin → 2 H2O + Oxidized thioredoxin in the cytosol. Hydrogen peroxide reductase (thioredoxin) (EC 1.11.1.16), encoded by (WP_074237384.1 and WP_074242168.1) or (WP_074238156.1 and WP_074242168.1) or (WP_074238944.1 and WP_074240213.1) or (WP_074240481.1 and WP_074242168.1) or (WP_074242168.1 and WP_074242975.1).

Xylan Metabolism
- H2O + Xylan (12 backbone units, 3 glcur side chain) → Xylan (4 backbone units, 1 glcur side chain) + Xylan (8 backbone units, 2 glcur side chain) in the extracellular space. Xylanase (endo-acting) (extracellular), encoded by WP_074239531.1.
- H2O + Xylan (8 backbone units, 2 glcur side chain) → 2 Xylan (4 backbone units, 1 glcur side chain) in the extracellular space. Xylanase (endo-acting) (extracellular), encoded by WP_074239531.1.